L-methionine biosynthesis via de novo pathway in Sinobacterium caligoides

Class: Amino-acid biosynthesis. Proteins placed by automatic annotation (unreviewed entries).

Sub-pathway: L-homoserine from L-aspartate
Step 1 of 3: aspartate kinase (EC 2.7.2.4). Genes: EDC56_1797 (A0A3N2DNG7)
  L-aspartate + ATP = 4-phospho-L-aspartate + ADP [RHEA:23776]
Step 2 of 3: aspartate-semialdehyde dehydrogenase (EC 1.2.1.11). Genes: asd (EDC56_2605, A0A3N2DJJ3)
  L-aspartate 4-semialdehyde + phosphate + NADP(+) = 4-phospho-L-aspartate + NADPH + H(+) [RHEA:24284]
Step 3 of 3: homoserine dehydrogenase (EC 1.1.1.3). Genes: EDC56_0736 (A0A3N2DZK7)
  L-homoserine + NAD(+) = L-aspartate 4-semialdehyde + NADH + H(+) [RHEA:15757]

Sub-pathway: O-succinyl-L-homoserine from L-homoserine
Step 1 of 1: homoserine O-succinyltransferase (EC 2.3.1.46). Genes: metXS (EDC56_3172, A0A3N2DGM3)
  L-homoserine + succinyl-CoA = O-succinyl-L-homoserine + CoA [RHEA:22008]

Sub-pathway: L-homocysteine from O-succinyl-L-homoserine
Step 1 of 1. Genes: metZ (EDC56_2594, A0A3N2DJJ2)
  O-succinyl-L-homoserine + hydrogen sulfide = L-homocysteine + succinate [RHEA:27826]

Sub-pathway: L-methionine from L-homocysteine (MetH route)
Step 1 of 1: methionine synthase (EC 2.1.1.13). Genes: EDC56_2642 (A0A3N2DJQ4)
  (6S)-5-methyl-5,6,7,8-tetrahydrofolate + L-homocysteine = (6S)-5,6,7,8-tetrahydrofolate + L-methionine [RHEA:11172]
